Pathway: alendronate pharmacodynamics pathway
Species: Canis lupus familiaris
Database: Rat Genome Database Pathway Ontology annotations
Description: The pathway of alendronate-target interaction and of the biochemical or physiological responses to drug. Alendronate is a nitrogenous bisphosphonate drug used to treat bone diseases. Genetic variations can cause differences in the response of the organism to the drug.
Identifier: PW:0002174
Parent terms: is a nitrogenous bisphosphonate pharmacodynamics pathway; is a alendronate drug pathway
Evidence codes: ISO sequence orthology

Genes annotated directly: ISO from SMPDB (22):
- ACAT2 (acetyl-CoA acetyltransferase 2)
- CYP51A1 (cytochrome P450 family 51 subfamily A member 1)
- DHCR24 (24-dehydrocholesterol reductase)
- EBP (EBP cholestenol delta-isomerase)
- FDFT1 (farnesyl-diphosphate farnesyltransferase 1)
- FDPS (farnesyl diphosphate synthase)
- GGPS1 (geranylgeranyl diphosphate synthase 1)
- HMGCR (3-hydroxy-3-methylglutaryl-CoA reductase)
- HMGCS1 (3-hydroxy-3-methylglutaryl-CoA synthase 1)
- HSD17B7 (hydroxysteroid 17-beta dehydrogenase 7)
- IDI1 (isopentenyl-diphosphate delta isomerase 1)
- LIPA (lipase A, lysosomal acid type)
- LSS (lanosterol synthase)
- MSMO1 (methylsterol monooxygenase 1)
- MVD (mevalonate diphosphate decarboxylase)
- MVK (mevalonate kinase)
- NSDHL (NAD(P) dependent 3-beta-hydroxysteroid dehydrogenase NSDHL)
- PMVK (phosphomevalonate kinase)
- SC5D (sterol-C5-desaturase)
- SOAT1 (sterol O-acyltransferase 1)
- SQLE (squalene epoxidase)
- TM7SF2 (transmembrane 7 superfamily member 2)
